One subsystem of EMBL GEMs Nocardioides psychrotolerans CGMCC 1 11156, a genome-scale metabolic model of Nocardioides psychrotolerans CGMCC 1 11156: 22 reactions and 25 genes.
The model file names no subsystems; reactions are grouped by the subsystem or pathway that their identifiers have in BiGG, VMH, KEGG or MetaCyc, so a group may be only a fragment of its pathway.

1. Adenylosuccinate synthase, EC 6.3.4.4
   L-Aspartate + GTP + IMP -> N6-(1,2-Dicarboxyethyl)-AMP + GDP + 2 H+ + Phosphate  (cytosol)
   Genes: WP_091116972.1

2. Adenylsuccinate lyase, EC 4.3.2.2
   N6-(1,2-Dicarboxyethyl)-AMP <-> AMP + Fumarate  (cytosol)
   Genes: WP_091116976.1

3. Adenylosuccinate lyase, EC 4.3.2.2
   (S)-2-[5-Amino-1-(5-phospho-D-ribosyl)imidazole-4-carboxamido]succinate <-> 5-Amino-1-(5-Phospho-D-ribosyl)imidazole-4-carboxamide + Fumarate  (cytosol)
   Genes: WP_091116976.1

4. Phosphoribosylaminoimidazolecarboxamide formyltransferase, EC 2.1.2.3
   10-Formyltetrahydrofolate + 5-Amino-1-(5-Phospho-D-ribosyl)imidazole-4-carboxamide <-> 5-Formamido-1-(5-phospho-D-ribosyl)imidazole-4-carboxamide + 5,6,7,8-Tetrahydrofolate  (cytosol)
   Genes: WP_091109506.1

5. IMP cyclohydrolase, EC 3.5.4.10
   H2O + IMP <-> 5-Formamido-1-(5-phospho-D-ribosyl)imidazole-4-carboxamide  (cytosol)
   Genes: WP_091109506.1

6. Phosphoribosylglycinamide formyltransferase, EC 2.1.2.2
   10-Formyltetrahydrofolate + N1-(5-Phospho-D-ribosyl)glycinamide <-> N2-Formyl-N1-(5-phospho-D-ribosyl)glycinamide + H+ + 5,6,7,8-Tetrahydrofolate  (cytosol)
   Genes: WP_091109508.1

7. Phosphoribosylformylglycinamidine synthase, EC 6.3.5.3
   ATP + N2-Formyl-N1-(5-phospho-D-ribosyl)glycinamide + L-Glutamine + H2O -> ADP + 2-(Formamido)-N1-(5-phospho-D-ribosyl)acetamidine + L-Glutamate + H+ + Phosphate  (cytosol)
   Genes: WP_091117002.1 and WP_091117009.1

8. Phosphoribosylaminoimidazole synthase, EC 6.3.3.1
   ATP + 2-(Formamido)-N1-(5-phospho-D-ribosyl)acetamidine -> ADP + 5-amino-1-(5-phospho-D-ribosyl)imidazole + 2 H+ + Phosphate  (cytosol)
   Genes: WP_091113551.1

9. Aspartate carbamoyltransferase, EC 2.1.3.2
   L-Aspartate + Carbamoyl phosphate -> N-Carbamoyl-L-aspartate + H+ + Phosphate  (cytosol)
   Genes: WP_091114859.1

10. Dihydroorotase, EC 3.5.2.3
   (S)-Dihydroorotate + H2O <-> N-Carbamoyl-L-aspartate + H+  (cytosol)
   Genes: WP_091111108.1 or WP_091114861.1

11. CTP synthase (glutamine), EC 6.3.4.2
   ATP + L-Glutamine + H2O + UTP -> ADP + CTP + L-Glutamate + 2 H+ + Phosphate  (cytosol)
   Genes: WP_091116425.1

12. Dihydoorotic acid dehydrogenase (quinone8)
   (S)-Dihydroorotate + Ubiquinone-8 -> Orotate + Ubiquinol-8  (cytosol)
   Genes: WP_091114869.1

13. Orotate phosphoribosyltransferase, EC 2.4.2.10
   Orotidine 5'-phosphate + Diphosphate <-> Orotate + 5-Phospho-alpha-D-ribose 1-diphosphate  (cytosol)
   Genes: WP_091117025.1

14. Glutamine phosphoribosyldiphosphate amidotransferase, EC 2.4.2.14
   L-Glutamine + H2O + 5-Phospho-alpha-D-ribose 1-diphosphate -> L-Glutamate + Diphosphate + 5-Phospho-beta-D-ribosylamine  (cytosol)
   Genes: WP_091113553.1 or WP_091117372.1

15. Phosphoribosylglycinamide synthase, EC 6.3.4.13
   ATP + Glycine + 5-Phospho-beta-D-ribosylamine <-> ADP + N1-(5-Phospho-D-ribosyl)glycinamide + H+ + Phosphate  (cytosol)
   Genes: WP_091116974.1

16. GAR transformylase-T, EC 2.1.2.-
   ATP + Formate + N1-(5-Phospho-D-ribosyl)glycinamide -> ADP + N2-Formyl-N1-(5-phospho-D-ribosyl)glycinamide + H+ + Phosphate  (cytosol)
   Genes: WP_091112013.1

17. Dihydroorotic acid (menaquinone-8)
   (S)-Dihydroorotate + Menaquinone 8 -> Menaquinol 8 + Orotate  (cytosol)
   Genes: WP_091114869.1

18. IMP dehydrogenase, EC 1.1.1.205
   H2O + IMP + NAD+ -> H+ + NADH + Xanthosine 5'-phosphate  (cytosol)
   Genes: WP_091109597.1 or WP_091114485.1 or (WP_091109597.1 and WP_091109600.1 and WP_091114471.1)

19. GMP synthase, EC 6.3.5.2
   ATP + Ammonium + Xanthosine 5'-phosphate -> AMP + GMP + 2 H+ + Diphosphate  (cytosol)
   Genes: WP_091116530.1

20. GMP synthase, EC 6.3.5.2
   ATP + L-Glutamine + H2O + Xanthosine 5'-phosphate -> AMP + L-Glutamate + GMP + 2 H+ + Diphosphate  (cytosol)
   Genes: WP_091109581.1 or WP_091116530.1

21. Orotidine-5'-phosphate decarboxylase, EC 4.1.1.23
   H+ + Orotidine 5'-phosphate -> CO2 + UMP  (cytosol)
   Genes: WP_091114873.1

22. Phosphoribosylaminoimidazolesuccinocarboxamide synthase, EC 6.3.2.6
   5-amino-1-(5-phospho-D-ribosyl)imidazole-4-carboxylate + L-Aspartate + ATP -> (S)-2-[5-Amino-1-(5-phospho-D-ribosyl)imidazole-4-carboxamido]succinate + ADP + H+ + Phosphate  (cytosol)
   Genes: WP_091116989.1

Subsystem: Purine and Pyrimidine Biosynthesis